A KEGG organism pathway
Organism: Dickeya parazeae (Prokaryotes > Bacteria > Enterobacteria > Dickeya)
The steps and any description are KEGG's general ones. This genome's genes are matched to them by orthology.

[Reactions]
- Malonyl-CoA + Acyl-carrier protein => Malonyl-[acyl-carrier protein]. Malonyl-CoA + Acyl-carrier protein <=> CoA + Malonyl-[acyl-carrier protein] (R01626, EC 2.3.1.39). Catalysed by [acyl-carrier-protein] S-malonyltransferase: Dd586_1585.
- Apo-[acyl-carrier protein] => Acyl-carrier protein. CoA + Apo-[acyl-carrier protein] <=> Adenosine 3',5'-bisphosphate + Acyl-carrier protein (R01625, EC 2.7.8.7). Catalysed by holo-[acyl-carrier protein] synthase: Dd586_3102; enterobactin synthetase component D / holo-[acyl-carrier protein] synthase: Dd586_0495.

[Other genes on the map]
- Dd586_1364: putative acyl carrier protein [K02078]
- Dd586_1587: acyl carrier protein [K02078]
- Dd586_4168: putative acyl carrier protein [K02078]
- Dd586_4169: phosphopantetheine-binding protein [K02078]

[Compounds on the reference map, across all species]
Acetyl-CoA; D-Glucose; Malonyl-CoA; Acyl-carrier protein; alpha,alpha-Trehalose; Malonyl-[acyl-carrier protein]; Long-chain acyl-CoA; Apo-[acyl-carrier protein]; Long-chain acyl-[acyl-carrier protein]; Very-long-chain acyl-CoA; Glucose monomycolate; Very-long-chain alpha-carboxyacyl-CoA; Long-chain 3-oxoacyl-[acyl-carrier protein]; Long-chain (3R)-3-hydroxyacyl-[acyl-carrier protein]; Long-chain trans-2-enoyl-[acyl-carrier protein]; Very-long-chain acyl-[acyl-carrier protein]; Very-long-chain 3-oxoacyl-[acyl-carrier protein]; Very-long-chain (3R)-3-hydroxyacyl-[acyl-carrier protein]; Very-long-chain trans-2-enoyl-[acyl-carrier protein]; Ultra-long-chain mono-unsaturated acyl-[acyl-carrier protein]; Ultra-long-chain mono-unsaturated 3-oxo-fatty acyl-[acyl-carrier protein]; Ultra-long-chain mono-unsaturated (3R)-3-hydroxyacyl-[acyl-carrier protein]; Ultra-long-chain mono-unsaturated trans-2-enoyl-[acyl-carrier protein]; Ultra-long-chain di-unsaturated acyl-[acyl-carrier protein]; Ultra-long-chain di-unsaturated 3-oxo-fatty acyl-[acyl-carrier protein]; Ultra-long-chain di-unsaturated (3R)-3-hydroxyacyl-[acyl-carrier protein]; Ultra-long-chain di-unsaturated trans-2-enoyl-[acyl-carrier protein]; Meromycolic acid; Meromycoloyl-[acp Pks13]; Trehalose mycolic-beta-ketoester; Trehalose monomycolate; Trehalose dimycolate; Mycolic acid; mAGP

Name of this pathway: Mycolic acid biosynthesis - Dickeya parazeae
KEGG pathway ddc00074
Class: Metabolism > Lipid metabolism

Mycolic acids are alpha-alkyl, beta-hydroxy long-chain fatty acids, which are essential components of the cell walls of mycobacteria and related bacteria such as Nocardia and Rhodococcus. The structures of mycolic acids are composed of a meromycolic chain and an alpha-branch. Functional groups and carbon chain lengths vary depending on the genus, species and strain levels of bacteria. Corynebacteria also synthesize mycolic acids, called corynomycolic acids, which are shorter and less modified than mycobacterial mycolic acids. In mycobacteria, the biosynthetic pathway starts with de novo synthesis and elongation of fatty acids by FAS I and FAS II, respectively. FAS II products undergo further elongation, desaturation and modification to produce meromycolic acids, while carboxylation of very-long-chain acyl-CoA further elongated by FAS I yields carboxyacyl-CoA (alpha-branch). Mycolic beta-ketoester formed by condensation of the activated meromycolic chain and the carboxylated acyl chain, upon reduction, leads to the mature mycolate, TMM (trehalose monomycolate). Mycolyltransferase (Ag85) then catalyzes the transfer of a mycolate from TMM to the cell wall arabinogalactan and to other TMMs to form mAGP and TDM (trehalose dimycolate), respectively.

[Related pathways]
- Fatty acid biosynthesis; Starch and sucrose metabolism
